Protein homeostasis > ubiquitin-proteasome system > ubiquitin-fold protein conjugation > ubiquitin conjugation (ubiquitylation) > ubiquitin-ligase E3 activities > RING-domain E3 ligase activities > RING-H2-class ligase activities > CTL-subclass ligase
Selaginella moellendorffii, MapMan bin assignment (PLAZA 5.0)

Identifier: 19.2.2.1.4.3.3.3
Parent bin: Protein homeostasis > ubiquitin-proteasome system > ubiquitin-fold protein conjugation > ubiquitin conjugation (ubiquitylation) > ubiquitin-ligase E3 activities > RING-domain E3 ligase activities > RING-H2-class ligase activities

Genes assigned to this bin (3):
- SMO119G0309
- SMO228G0130
- SMO329G0090
